16bestgem Ectocarpus fasciculatus MALE: Reactions with no subsystem (part 12 of 13)
Organism: Ectocarpus fasciculatus
1063 reactions and 3457 genes.

983. GTP phosphohydrolase (vesicle-releasing)
   GTP + H2O -> H+ + GDP + phosphate  (cytosol)
   Genes: (E_fasciculatus_M_contig229_7630_1) or (E_fasciculatus_M_contig62_15732_1) or (E_fasciculatus_M_contig18_5394_1) or (E_fasciculatus_M_contig1_207_1) or (E_fasciculatus_M_contig1_423_1 and E_fasciculatus_M_contig229_7630_1) or (E_fasciculatus_M_contig194_6090_1) or (E_fasciculatus_M_contig83_17966_1) or (E_fasciculatus_M_contig39_12041_1) or (E_fasciculatus_M_contig6_15265_1) or (E_fasciculatus_M_contig266_8888_1) or (E_fasciculatus_M_contig129_2550_1) or (E_fasciculatus_M_contig16_4391_1) or (E_fasciculatus_M_contig29_9584_1) or (E_fasciculatus_M_contig111_1521_1) or (E_fasciculatus_M_contig1_207_1 and E_fasciculatus_M_contig1_208_1) or (E_fasciculatus_M_contig1_208_1) or (E_fasciculatus_M_contig115_1734_1 and E_fasciculatus_M_contig115_1732_1 and E_fasciculatus_M_contig115_1733_1) or (E_fasciculatus_M_contig25_8294_1) or (E_fasciculatus_M_contig146_3640_1) or (E_fasciculatus_M_contig756_17218_1 and E_fasciculatus_M_contig99_19098_1 and E_fasciculatus_M_contig203_6775_1) or (E_fasciculatus_M_contig95_18899_1) or (E_fasciculatus_M_contig106_1052_1) or (E_fasciculatus_M_contig57_14979_1) or (E_fasciculatus_M_contig343_11175_1)

984. phosphatidate cytidylyltransferase
   CTP + a 2,3,4-saturated 1,2-diacyl-sn-glycerol 3-phosphate + H+ -> diphosphate + a CDP-2,3,4-saturated-diacylglycerol  (cytosol)
   Genes: (E_fasciculatus_M_contig7_16715_1) or (E_fasciculatus_M_contig214_7172_1) or (E_fasciculatus_M_contig69_16476_1) or (E_fasciculatus_M_contig5_14127_1) or (E_fasciculatus_M_contig19_5805_1) or (E_fasciculatus_M_contig214_7172_1 and E_fasciculatus_M_contig214_7174_1) or (E_fasciculatus_M_contig287_9455_1) or (E_fasciculatus_M_contig188_5744_1) or (E_fasciculatus_M_contig24_8066_1)

985. RXN0-6359
   a sulfurated + hydrogen cyanide -> thiocyanate + H+ + an unsulfurated  (cytosol)
   Genes: (E_fasciculatus_M_contig169_4863_1) or (E_fasciculatus_M_contig44_13197_1) or (E_fasciculatus_M_contig49_13888_1) or (E_fasciculatus_M_contig95_18874_1) or (E_fasciculatus_M_contig54_14582_1) or (E_fasciculatus_M_contig54_14581_1) or (E_fasciculatus_M_contig20_6560_1)

986. RXN-18232
   thiocyanate <-> isothiocyanate  (cytosol)

987. dihydroorotate dehydrogenase
   a ubiquinone + (S)-dihydroorotate -> a ubiquinol + orotate  (cytosol)
   Genes: E_fasciculatus_M_contig111_1517_1

988. RXN0-6524
   RNase II poly-A substrate mRNA + H2O -> RNase II substrate with no poly-A tail + AMP  (cytosol)
   Genes: E_fasciculatus_M_contig66_16114_1

989. RXN0-6525
   mutated tRNA + H2O -> a nucleoside 5'-monophosphate  (cytosol)
   Genes: E_fasciculatus_M_contig66_16114_1

990. 16S rRNA (guanine1516-N2)-methyltransferase
   S-adenosyl-L-methionine + a guanine1516 in 16S rRNA -> an N2-methylguanine1516 in 16S rRNA + S-adenosyl-L-homocysteine + H+  (cytosol)
   Genes: (E_fasciculatus_M_contig104_958_1) or (E_fasciculatus_M_contig80_17808_1) or (E_fasciculatus_M_contig4_12389_1)

991. RXN0-7080
   CTP + 2 hydroxyl radical -> 5-hydroxy-CTP + H2O  (cytosol)

992. RXN1G01-65
   S-adenosyl-L-methionine + a [phospholipid]-palmitoleate -> a [phospholipid]-8-(2-hexylcyclopropyl)octanoate + S-adenosyl-L-homocysteine + H+  (cytosol)
   Genes: E_fasciculatus_M_contig22_7315_1 and E_fasciculatus_M_contig22_7316_1

993. RXN1YI0-16
   H+ [extracellular] + NADH [extracellular] + a plastoquinone [cytosol] -> NAD+ [extracellular] + a plastoquinol [cytosol]
   Genes: (E_fasciculatus_M_contig183_5549_1) or (E_fasciculatus_M_contig13_2708_1 and E_fasciculatus_M_contig13_2709_1) or (E_fasciculatus_M_contig4_12163_1 and E_fasciculatus_M_contig125_2366_1)

994. acylglycerone-phosphate reductase
   1-(long-chain acyl)-sn-glycerol 3-phosphate + NADP+ <-> a 1-long-chain acyl-glycerone 3-phosphate + NADPH + H+  (cytosol)
   Genes: E_fasciculatus_M_contig18_5322_1

995. trans-aconitate 3-methyltransferase
   S-adenosyl-L-methionine + (2R,3S)-3-isopropylmalate -> (2S,3R)-3-hydroxy-2-isopropyl-4-methoxy-4-oxobutanoate + S-adenosyl-L-homocysteine  (cytosol)
   Genes: E_fasciculatus_M_contig331_10967_1

996. diacylglycerol cholinephosphotransferase
   CDP-choline + 1,2-dipalmitoyl-sn-glycerol -> 1,2-dipalmitoyl-sn-glycero-3-phosphocholine + CMP + H+  (cytosol)
   Genes: (E_fasciculatus_M_contig69_16476_1) or (E_fasciculatus_M_contig7_16715_1) or (E_fasciculatus_M_contig148_3720_1) or (E_fasciculatus_M_contig26_8668_1)

997. 2-(3'-methylthio)propylmalate hydroxymutase
   2-[(3'-methylsulfanyl)propyl]malate -> 3-[(3'-methylsulfanyl)propyl]malate  (cytosol)
   Genes: E_fasciculatus_M_contig151_4048_1

998. 3-(3'-methylthio)propylmalate oxidoreductase (decarboxylating)
   3-[(3'-methylsulfanyl)propyl]malate + NAD+ -> 6-(methylsulfanyl)-2-oxohexanoate + CO2 + NADH  (cytosol)
   Genes: E_fasciculatus_M_contig402_12571_1

999. 2-(3'-methylthio)butylmalate hydroxymutase
   2-[(4'-methylsulfanyl)butyl]malate -> 3-[(4'-methylsulfanyl)butyl]malate  (cytosol)
   Genes: E_fasciculatus_M_contig151_4048_1

1000. 3-(4'-methylthio)butylmalate oxidoreductase (decarboxylating)
   3-[(4'-methylsulfanyl)butyl]malate + NAD+ -> 7-(methylsulfanyl)-2-oxoheptanoate + CO2 + NADH  (cytosol)
   Genes: E_fasciculatus_M_contig402_12571_1

1001. 2-(3'-methylthio)pentylmalate hydroxymutase
   2-[(5'-methylsulfanyl)pentyl]malate -> 3-[(5'-methylsulfanyl)pentyl]malate  (cytosol)
   Genes: E_fasciculatus_M_contig151_4048_1

1002. 3-(5'-methylthio)pentylmalate oxidoreductase (decarboxylating)
   3-[(5'-methylsulfanyl)pentyl]malate + NAD+ -> 8-(methylsulfanyl)-2-oxooctanoate + CO2 + NADH  (cytosol)
   Genes: E_fasciculatus_M_contig402_12571_1

1003. 2-(3'-methylthio)hexylmalate hydroxymutase
   2-[(6'-methylsulfanyl)hexyl]malate -> 3-[(6'-methylsulfanyl)hexyl]malate  (cytosol)
   Genes: E_fasciculatus_M_contig151_4048_1

1004. 3-(6'-methylthio)hexylmalate oxidoreductase (decarboxylating)
   3-[(6'-methylsulfanyl)hexyl]malate + NAD+ -> 9-(methylsulfanyl)-2-oxononanoate + CO2 + NADH  (cytosol)
   Genes: E_fasciculatus_M_contig402_12571_1

1005. 2-(3'-methylthio)heptylmalate hydroxymutase
   2-[(7'-methylsulfanyl)heptyl]malate -> 3-[(7'-methylsulfanyl)heptyl]malate  (cytosol)
   Genes: E_fasciculatus_M_contig151_4048_1

1006. 3-(7'-methylthio)heptylmalate oxidoreductase (decarboxylating)
   3-[(7'-methylsulfanyl)heptyl]malate + NAD+ -> 10-(methylsulfanyl)-2-oxodecanoate + CO2 + NADH  (cytosol)
   Genes: E_fasciculatus_M_contig402_12571_1

1007. (S)-2-hydroxy-acid oxidase
   dioxygen + an (S)-2-hydroxycarboxylate -> hydrogen peroxide + a 2-oxo carboxylate  (cytosol)
   Genes: (E_fasciculatus_M_contig1_394_1) or (E_fasciculatus_M_contig402_12577_1) or (E_fasciculatus_M_contig105_1042_1 and E_fasciculatus_M_contig5_13978_1) or (E_fasciculatus_M_contig21_7053_1) or (E_fasciculatus_M_contig105_1042_1) or (E_fasciculatus_M_contig5_13978_1) or (E_fasciculatus_M_contig105_1042_1 and E_fasciculatus_M_contig5_13978_1 and E_fasciculatus_M_contig1_394_1)

1008. S-alkyl-L-cysteinase
   an S-alkyl-L-cysteine + H2O -> an alkyl-thiol + pyruvate + ammonium  (cytosol)
   Genes: (E_fasciculatus_M_contig3_10068_1) or (E_fasciculatus_M_contig119_1959_1) or (E_fasciculatus_M_contig196_6135_1) or (E_fasciculatus_M_contig128_2513_1) or (E_fasciculatus_M_contig26_8635_1) or (E_fasciculatus_M_contig4_12254_1)

1009. 7,8-Dihydrobiopterin:NADP+ oxidoreductase
   sepiapterin + NADPH + H+ -> L-erythro-7,8-dihydrobiopterin + NADP+  (cytosol)
   Genes: E_fasciculatus_M_contig19_5798_1

1010. sugar-phosphatase
   a sugar phosphate + H2O -> a sugar + phosphate  (cytosol)
   Genes: (E_fasciculatus_M_contig13_2615_1) or (E_fasciculatus_M_contig41_12717_1) or (E_fasciculatus_M_contig55_14704_1) or (E_fasciculatus_M_contig192_6023_1) or (E_fasciculatus_M_contig88_18251_1) or (E_fasciculatus_M_contig7_16593_1) or (E_fasciculatus_M_contig41_12717_1 and E_fasciculatus_M_contig13_2615_1) or (E_fasciculatus_M_contig2_6386_1) or (E_fasciculatus_M_contig7_16594_1) or (E_fasciculatus_M_contig7_16602_1) or (E_fasciculatus_M_contig73_17054_1) or (E_fasciculatus_M_contig1_401_1) or (E_fasciculatus_M_contig7_16594_1 and E_fasciculatus_M_contig7_16593_1)

1011. tau-protein kinase
   ATP + a tau protein <-> ADP + an O-phospho-tau protein  (cytosol)
   Genes: (E_fasciculatus_M_contig139_3187_1) or (E_fasciculatus_M_contig80_17779_1 and E_fasciculatus_M_contig47_13641_1) or (E_fasciculatus_M_contig16_4473_1) or (E_fasciculatus_M_contig152_4103_1) or (E_fasciculatus_M_contig126_2435_1) or (E_fasciculatus_M_contig2_6503_1)

1012. sulfhydryl oxidase
   dioxygen + 2 R'C(R)SH -> R'C(R)S-S(R)CR' + hydrogen peroxide  (cytosol)
   Genes: (E_fasciculatus_M_contig330_10959_1) or (E_fasciculatus_M_contig8_17571_1) or (E_fasciculatus_M_contig140_3406_1) or (E_fasciculatus_M_contig60_15552_1) or (E_fasciculatus_M_contig197_6159_1) or (E_fasciculatus_M_contig241_8106_1) or (E_fasciculatus_M_contig60_15550_1) or (E_fasciculatus_M_contig38_11807_1) or (E_fasciculatus_M_contig197_6158_1 and E_fasciculatus_M_contig197_6159_1) or (E_fasciculatus_M_contig197_6158_1)

1013. 6-thiopurine transmethylase
   S-adenosyl-L-methionine + a thiopurine -> S-adenosyl-L-homocysteine + a thiopurine S-methylether + H+  (cytosol)
   Genes: E_fasciculatus_M_contig12_2094_1

1014. Copper export via ATPase
   Cu2+ [cytosol] + ATP [cytosol] + H2O [cytosol] -> Cu2+ [extracellular] + ADP [cytosol] + phosphate [cytosol] + H+ [cytosol]
   Genes: (E_fasciculatus_M_contig29_9535_1) or (E_fasciculatus_M_contig173_5144_1) or (E_fasciculatus_M_contig67_16230_1)

1015. calcium efflux  via ABC system
   Ca2+ [cytosol] + ATP [cytosol] + H2O [cytosol] -> Ca2+ [extracellular] + ADP [cytosol] + phosphate [cytosol] + H+ [cytosol]
   Genes: (E_fasciculatus_M_contig19_5782_1) or (E_fasciculatus_M_contig291_9671_1) or (E_fasciculatus_M_contig156_4265_1) or (E_fasciculatus_M_contig175_5200_1) or (E_fasciculatus_M_contig41_12708_1) or (E_fasciculatus_M_contig76_17285_1) or (E_fasciculatus_M_contig79_17446_1) or (E_fasciculatus_M_contig79_17448_1) or (E_fasciculatus_M_contig62_15701_1) or (E_fasciculatus_M_contig47_13629_1) or (E_fasciculatus_M_contig125_2367_1) or (E_fasciculatus_M_contig67_16230_1) or (E_fasciculatus_M_contig164_4685_1) or (E_fasciculatus_M_contig79_17448_1 and E_fasciculatus_M_contig79_17446_1) or (E_fasciculatus_M_contig291_9670_1) or (E_fasciculatus_M_contig291_9671_1 and E_fasciculatus_M_contig291_9670_1) or (E_fasciculatus_M_contig173_5144_1)

1016. P-type potassium transmembrane transporter
   ATP [cytosol] + H2O [cytosol] + K+ [extracellular] -> ADP [cytosol] + phosphate [cytosol] + H+ [cytosol] + K+ [cytosol]
   Genes: (E_fasciculatus_M_contig109_1247_1) or (E_fasciculatus_M_contig14_3217_1)

1017. TRANS-RXN-366
   ATP [cytosol] + cefoperazone [cytosol] + H2O [cytosol] -> ADP [cytosol] + cefoperazone [extracellular] + phosphate [cytosol] + H+ [cytosol]
   Genes: (E_fasciculatus_M_contig112_1583_1) or (E_fasciculatus_M_contig69_16445_1) or (E_fasciculatus_M_contig112_1580_1) or (E_fasciculatus_M_contig293_9700_1) or (E_fasciculatus_M_contig112_1580_1 and E_fasciculatus_M_contig112_1583_1)

1018. pyrophosphate hydrolysis-driven proton transmembrane transporter
   diphosphate [cytosol] + H2O [cytosol] -> H+ [extracellular] + 2 phosphate [cytosol]
   Genes: (E_fasciculatus_M_contig125_2386_1) or (E_fasciculatus_M_contig92_18687_1)

1019. TRANS-RXN0-268
   ATP [cytosol] + L-alanyl-γ-D-glutamyl-meso-diaminopimelate [extracellular] + H2O [cytosol] -> L-alanyl-γ-D-glutamyl-meso-diaminopimelate [cytosol] + ADP [cytosol] + phosphate [cytosol] + H+ [cytosol]
   Genes: E_fasciculatus_M_contig9_18425_1

1020. -C-C-A pyrophosphorylase
   a tRNA precursor + 2 CTP + ATP -> a tRNA containing a 3' CCA end + 3 diphosphate  (cytosol)
   Genes: (E_fasciculatus_M_contig176_5228_1) or (E_fasciculatus_M_contig88_18269_1) or (E_fasciculatus_M_contig8_17690_1 and E_fasciculatus_M_contig187_5705_1 and E_fasciculatus_M_contig187_5704_1)

1021. 7-methylguanine transfer ribonucleate methylase
   S-adenosyl-L-methionine + a guanine46 in tRNA -> an N7-methylguanine46 in tRNA + S-adenosyl-L-homocysteine  (cytosol)
   Genes: (E_fasciculatus_M_contig101_773_1) or (E_fasciculatus_M_contig4_12412_1) or (E_fasciculatus_M_contig28_9254_1) or (E_fasciculatus_M_contig4_12254_1) or (E_fasciculatus_M_contig35_11277_1)

1022. PSUI
   a uridine38-40 in tRNA -> a pseudouridine38-40 in tRNA  (cytosol)
   Genes: (E_fasciculatus_M_contig19_5844_1) or (E_fasciculatus_M_contig31_10443_1) or (E_fasciculatus_M_contig297_9757_1) or (E_fasciculatus_M_contig4_12438_1) or (E_fasciculatus_M_contig202_6710_1) or (E_fasciculatus_M_contig12_2134_1) or (E_fasciculatus_M_contig40_12526_1) or (E_fasciculatus_M_contig23_7655_1) or (E_fasciculatus_M_contig59_15212_1) or (E_fasciculatus_M_contig6_15394_1)

1023. 5-methyluridine54 tRNA methyltransferase
   S-adenosyl-L-methionine + a uracil54 in tRNA -> a 5-methyluracil54 in tRNA + S-adenosyl-L-homocysteine + H+  (cytosol)
   Genes: (E_fasciculatus_M_contig39_11997_1) or (E_fasciculatus_M_contig262_8809_1) or (E_fasciculatus_M_contig120_2199_1)

1024. electron-transferring-flavoprotein dehydrogenase
   a reduced electron-transfer flavoprotein + ubiquinone-6 -> an oxidized electron-transfer flavoprotein + ubiquinol-6 + H+  (cytosol)
   Genes: (E_fasciculatus_M_contig5_13961_1) or (E_fasciculatus_M_contig9_18432_1) or (E_fasciculatus_M_contig183_5560_1) or (E_fasciculatus_M_contig3_9955_1)

1025. glutaryl coenzyme A dehydrogenase
   glutaryl-CoA + an oxidized electron-transfer flavoprotein + 2 H+ -> crotonyl-CoA + CO2 + a reduced electron-transfer flavoprotein  (cytosol)
   Genes: E_fasciculatus_M_contig101_766_1

1026. electron-transferring-flavoprotein dehydrogenase
   a ubiquinone + a reduced electron-transfer flavoprotein -> a ubiquinol + an oxidized electron-transfer flavoprotein + H+  (cytosol)
   Genes: (E_fasciculatus_M_contig5_13961_1) or (E_fasciculatus_M_contig9_18432_1) or (E_fasciculatus_M_contig183_5560_1) or (E_fasciculatus_M_contig3_9955_1)

1027. RXN1G01-39
   8-phenyloctanoyl-CoA + an oxidized electron-transfer flavoprotein + H+ -> (2E)-phenyloct-2-enoyl-CoA + a reduced electron-transfer flavoprotein  (cytosol)
   Genes: E_fasciculatus_M_contig90_18604_1

1028. 2.7.10.1-RXN
   ATP + a [protein]-L-tyrosine -> ADP + a [protein]-L-tyrosine phosphate + H+  (cytosol)
   Genes: (E_fasciculatus_M_contig33_10901_1) or (E_fasciculatus_M_contig354_11345_1) or (E_fasciculatus_M_contig80_17767_1) or (E_fasciculatus_M_contig16_4434_1) or (E_fasciculatus_M_contig117_1836_1) or (E_fasciculatus_M_contig3_10059_1) or (E_fasciculatus_M_contig250_8441_1) or (E_fasciculatus_M_contig1_116_1) or (E_fasciculatus_M_contig40_12513_1) or (E_fasciculatus_M_contig133_2910_1) or (E_fasciculatus_M_contig16_4516_1) or (E_fasciculatus_M_contig133_2936_1) or (E_fasciculatus_M_contig325_10794_1) or (E_fasciculatus_M_contig51_14254_1) or (E_fasciculatus_M_contig23_7771_1) or (E_fasciculatus_M_contig1_317_1) or (E_fasciculatus_M_contig7_16514_1) or (E_fasciculatus_M_contig21_6935_1) or (E_fasciculatus_M_contig86_18133_1) or (E_fasciculatus_M_contig17_4927_1) or (E_fasciculatus_M_contig12_2111_1) or (E_fasciculatus_M_contig62_15745_1) or (E_fasciculatus_M_contig55_14713_1) or (E_fasciculatus_M_contig172_5130_1) or (E_fasciculatus_M_contig771_17354_1 and E_fasciculatus_M_contig169_4897_1 and E_fasciculatus_M_contig10_534_1 and E_fasciculatus_M_contig423_12932_1) or (E_fasciculatus_M_contig4_12391_1) or (E_fasciculatus_M_contig11_1393_1) or (E_fasciculatus_M_contig28_9238_1) or (E_fasciculatus_M_contig323_10760_1) or (E_fasciculatus_M_contig217_7243_1) or (E_fasciculatus_M_contig168_4834_1 and E_fasciculatus_M_contig168_4833_1) or (E_fasciculatus_M_contig18_5419_1) or (E_fasciculatus_M_contig14_3331_1) or (E_fasciculatus_M_contig1_241_1) or (E_fasciculatus_M_contig44_13161_1) or (E_fasciculatus_M_contig16_4511_1) or (E_fasciculatus_M_contig10_639_1) or (E_fasciculatus_M_contig163_4668_1) or (E_fasciculatus_M_contig83_17985_1) or (E_fasciculatus_M_contig3_10100_1) or (E_fasciculatus_M_contig169_4883_1) or (E_fasciculatus_M_contig73_17020_1) or (E_fasciculatus_M_contig193_6059_1) or (E_fasciculatus_M_contig84_18035_1) or (E_fasciculatus_M_contig1_180_1) or (E_fasciculatus_M_contig190_5980_1) or (E_fasciculatus_M_contig1_480_1) or (E_fasciculatus_M_contig195_6112_1 and E_fasciculatus_M_contig433_13082_1 and E_fasciculatus_M_contig36_11489_1 and E_fasciculatus_M_contig195_6109_1 and E_fasciculatus_M_contig130_2851_1 and E_fasciculatus_M_contig269_8940_1 and E_fasciculatus_M_contig23_7782_1 and E_fasciculatus_M_contig177_5256_1 and E_fasciculatus_M_contig560_14901_1 and E_fasciculatus_M_contig374_11719_1) or (E_fasciculatus_M_contig7_16592_1) or (E_fasciculatus_M_contig28_9239_1) or (E_fasciculatus_M_contig94_18839_1) or (E_fasciculatus_M_contig26_8712_1) or (E_fasciculatus_M_contig105_1033_1) or (E_fasciculatus_M_contig113_1595_1) or (E_fasciculatus_M_contig3_10050_1) or (E_fasciculatus_M_contig69_16451_1) or (E_fasciculatus_M_contig19_5857_1) or (E_fasciculatus_M_contig12_2060_1) or (E_fasciculatus_M_contig80_17767_1 and E_fasciculatus_M_contig250_8441_1) or (E_fasciculatus_M_contig101_805_1) or (E_fasciculatus_M_contig110_1447_1) or (E_fasciculatus_M_contig23_7771_1 and E_fasciculatus_M_contig22_7368_1) or (E_fasciculatus_M_contig167_4789_1 and E_fasciculatus_M_contig323_10760_1) or (E_fasciculatus_M_contig10_534_1) or (E_fasciculatus_M_contig243_8155_1) or (E_fasciculatus_M_contig81_17902_1) or (E_fasciculatus_M_contig172_5130_1 and E_fasciculatus_M_contig51_14254_1) or (E_fasciculatus_M_contig70_16803_1) or (E_fasciculatus_M_contig18_5442_1) or (E_fasciculatus_M_contig117_1836_1 and E_fasciculatus_M_contig325_10794_1) or (E_fasciculatus_M_contig99_19139_1)

1029. PPT-phosphatase
   a [protein]-L-tyrosine phosphate + H2O -> phosphate + a [protein]-L-tyrosine  (cytosol)
   Genes: (E_fasciculatus_M_contig20_6556_1) or (E_fasciculatus_M_contig192_6038_1) or (E_fasciculatus_M_contig284_9423_1) or (E_fasciculatus_M_contig24_7978_1) or (E_fasciculatus_M_contig1_199_1) or (E_fasciculatus_M_contig5_14135_1) or (E_fasciculatus_M_contig15_3946_1) or (E_fasciculatus_M_contig80_17804_1) or (E_fasciculatus_M_contig133_2936_1) or (E_fasciculatus_M_contig105_1025_1) or (E_fasciculatus_M_contig339_11043_1) or (E_fasciculatus_M_contig3_9996_1) or (E_fasciculatus_M_contig239_7949_1) or (E_fasciculatus_M_contig2_6424_1 and E_fasciculatus_M_contig2_6425_1) or (E_fasciculatus_M_contig93_18760_1) or (E_fasciculatus_M_contig226_7576_1) or (E_fasciculatus_M_contig31_10388_1 and E_fasciculatus_M_contig31_10389_1) or (E_fasciculatus_M_contig23_7719_1) or (E_fasciculatus_M_contig7_16564_1) or (E_fasciculatus_M_contig128_2527_1) or (E_fasciculatus_M_contig29_9555_1) or (E_fasciculatus_M_contig41_12647_1) or (E_fasciculatus_M_contig230_7792_1) or (E_fasciculatus_M_contig192_6037_1) or (E_fasciculatus_M_contig7_16572_1) or (E_fasciculatus_M_contig21_7005_1) or (E_fasciculatus_M_contig64_15940_1) or (E_fasciculatus_M_contig68_16385_1) or (E_fasciculatus_M_contig191_5999_1) or (E_fasciculatus_M_contig210_7085_1) or (E_fasciculatus_M_contig1_199_1 and E_fasciculatus_M_contig68_16385_1) or (E_fasciculatus_M_contig18_5371_1) or (E_fasciculatus_M_contig133_2937_1) or (E_fasciculatus_M_contig5_14135_1 and E_fasciculatus_M_contig191_5999_1) or (E_fasciculatus_M_contig230_7792_1 and E_fasciculatus_M_contig339_11043_1) or (E_fasciculatus_M_contig225_7552_1) or (E_fasciculatus_M_contig108_1187_1) or (E_fasciculatus_M_contig46_13428_1) or (E_fasciculatus_M_contig229_7641_1) or (E_fasciculatus_M_contig1_18_1) or (E_fasciculatus_M_contig114_1701_1) or (E_fasciculatus_M_contig1_223_1) or (E_fasciculatus_M_contig145_3627_1) or (E_fasciculatus_M_contig29_9556_1) or (E_fasciculatus_M_contig1_485_1) or (E_fasciculatus_M_contig6_15425_1) or (E_fasciculatus_M_contig4_12159_1) or (E_fasciculatus_M_contig8_17684_1) or (E_fasciculatus_M_contig69_16461_1) or (E_fasciculatus_M_contig75_17209_1) or (E_fasciculatus_M_contig192_6037_1 and E_fasciculatus_M_contig192_6038_1) or (E_fasciculatus_M_contig243_8155_1) or (E_fasciculatus_M_contig16_4494_1 and E_fasciculatus_M_contig16_4495_1) or (E_fasciculatus_M_contig63_15844_1) or (E_fasciculatus_M_contig162_4648_1) or (E_fasciculatus_M_contig31_10389_1) or (E_fasciculatus_M_contig15_3826_1)

1030. RXN-16454
   a [protein]-L-tyrosine + 2 dioxygen -> topaquinone + hydrogen peroxide + H+  (cytosol)

1031. ATP:[pyruvate dehydrogenase (acetyl-transferring)] phosphotransferase
   ATP + a [pyruvate dehydrogenase E1 α subunit]-L-serine -> ADP + a [pyruvate dehydrogenase E1 α subunit]-L-serine phosphate + H+  (cytosol)
   Genes: (E_fasciculatus_M_contig4_12391_1) or (E_fasciculatus_M_contig243_8148_1 and E_fasciculatus_M_contig199_6236_1) or (E_fasciculatus_M_contig243_8148_1) or (E_fasciculatus_M_contig123_2317_1) or (E_fasciculatus_M_contig230_7804_1) or (E_fasciculatus_M_contig199_6236_1)

1032. [pyruvate dehydrogenase (acetyl-transferring)]-phosphatase
   a [pyruvate dehydrogenase E1 α subunit]-L-serine phosphate + H2O -> a [pyruvate dehydrogenase E1 α subunit]-L-serine + phosphate  (cytosol)
   Genes: (E_fasciculatus_M_contig23_7721_1) or (E_fasciculatus_M_contig14_3236_1) or (E_fasciculatus_M_contig19_5891_1 and E_fasciculatus_M_contig19_5890_1)

1033. bioB
   2 S-adenosyl-L-methionine + a sulfurated + dethiobiotin + 2 a reduced [2Fe-2S] ferredoxin -> an unsulfurated + biotin + 2 5'-deoxyadenosine + 2 an oxidized [2Fe-2S] ferredoxin + 2 L-methionine  (cytosol)
   Genes: (E_fasciculatus_M_contig267_8918_1) or (E_fasciculatus_M_contig2_6419_1)

1034. ferredoxin-NAD+ reductase
   2 an oxidized [2Fe-2S] ferredoxin + NADH -> 2 a reduced [2Fe-2S] ferredoxin + NAD+ + H+  (cytosol)
   Genes: (E_fasciculatus_M_contig3_9914_1) or (E_fasciculatus_M_contig31_10403_1)

1035. 23S rRNA (adenine2503-C2)-methyltransferase
   2 S-adenosyl-L-methionine + adenine2503 in 23S rRNA + 2 a reduced [2Fe-2S] ferredoxin -> 5'-deoxyadenosine + S-adenosyl-L-homocysteine + L-methionine + a 2-methyladenine2503 in 23S rRNA + 2 an oxidized [2Fe-2S] ferredoxin  (cytosol)
   Genes: (E_fasciculatus_M_contig42_12861_1 and E_fasciculatus_M_contig167_4806_1) or (E_fasciculatus_M_contig42_12861_1) or (E_fasciculatus_M_contig19_5789_1) or (E_fasciculatus_M_contig55_14739_1) or (E_fasciculatus_M_contig167_4806_1)

1036. all-trans-retinyl-palmitate hydrolase
   all-trans-retinyl palmitate + H2O -> H+ + all-trans-retinol + palmitate  (cytosol)
   Genes: (E_fasciculatus_M_contig99_19109_1) or (E_fasciculatus_M_contig1_93_1)

1037. Palmitoyl-CoA:retinol O-acyltransferase
   palmitoyl-CoA + all-trans-retinol -> all-trans-retinyl palmitate + coenzyme A  (cytosol)
   Genes: (E_fasciculatus_M_contig11_1386_1) or (E_fasciculatus_M_contig11_1409_1) or (E_fasciculatus_M_contig11_1391_1) or (E_fasciculatus_M_contig122_2268_1) or (E_fasciculatus_M_contig4_12244_1 and E_fasciculatus_M_contig4_12243_1) or (E_fasciculatus_M_contig69_16452_1)

1038. retinyl-palmitate esterase
   all-trans-retinyl palmitate + H2O -> a retinol + palmitate + H+  (cytosol)
   Genes: (E_fasciculatus_M_contig99_19109_1) or (E_fasciculatus_M_contig1_93_1)

1039. 3.1.11.2-RXN
   a [DNA]-3'-hydroxyl + H2O -> a [DNA]-3'-hydroxyl + a 2'-deoxyribonucleoside 5'-monophosphate  (cytosol)
   Genes: (E_fasciculatus_M_contig26_8624_1) or (E_fasciculatus_M_contig134_2971_1) or (E_fasciculatus_M_contig13_2775_1) or (E_fasciculatus_M_contig145_3607_1) or (E_fasciculatus_M_contig123_2292_1) or (E_fasciculatus_M_contig123_2291_1) or (E_fasciculatus_M_contig123_2291_1 and E_fasciculatus_M_contig123_2292_1) or (E_fasciculatus_M_contig3_9954_1)

1040. 3-hydroxy 3-methylglutaryl coenzymeA reductase phosphatase
   a [protein] (L-serine/L-threonine) phosphate + H2O -> a [protein]-(L-serine/L-threonine) + phosphate  (cytosol)
   Genes: (E_fasciculatus_M_contig1_223_1) or (E_fasciculatus_M_contig149_3765_1) or (E_fasciculatus_M_contig339_11043_1) or (E_fasciculatus_M_contig73_17020_1) or (E_fasciculatus_M_contig302_10291_1) or (E_fasciculatus_M_contig108_1200_1) or (E_fasciculatus_M_contig47_13610_1) or (E_fasciculatus_M_contig48_13754_1) or (E_fasciculatus_M_contig21_7005_1) or (E_fasciculatus_M_contig17_5006_1) or (E_fasciculatus_M_contig55_14707_1) or (E_fasciculatus_M_contig35_11303_1) or (E_fasciculatus_M_contig25_8295_1) or (E_fasciculatus_M_contig18_5425_1) or (E_fasciculatus_M_contig68_16352_1) or (E_fasciculatus_M_contig101_804_1) or (E_fasciculatus_M_contig114_1701_1) or (E_fasciculatus_M_contig145_3627_1) or (E_fasciculatus_M_contig4_12181_1) or (E_fasciculatus_M_contig94_18823_1) or (E_fasciculatus_M_contig230_7792_1) or (E_fasciculatus_M_contig68_16385_1) or (E_fasciculatus_M_contig63_15786_1) or (E_fasciculatus_M_contig6_15425_1) or (E_fasciculatus_M_contig59_15225_1) or (E_fasciculatus_M_contig128_2527_1) or (E_fasciculatus_M_contig20_6556_1) or (E_fasciculatus_M_contig66_16145_1) or (E_fasciculatus_M_contig80_17837_1) or (E_fasciculatus_M_contig40_12506_1) or (E_fasciculatus_M_contig133_2936_1) or (E_fasciculatus_M_contig149_3781_1) or (E_fasciculatus_M_contig142_3506_1) or (E_fasciculatus_M_contig56_14790_1) or (E_fasciculatus_M_contig34_11078_1) or (E_fasciculatus_M_contig80_17804_1) or (E_fasciculatus_M_contig1_199_1) or (E_fasciculatus_M_contig1_445_1) or (E_fasciculatus_M_contig239_7940_1) or (E_fasciculatus_M_contig35_11219_1) or (E_fasciculatus_M_contig114_1705_1) or (E_fasciculatus_M_contig23_7719_1) or (E_fasciculatus_M_contig64_15940_1) or (E_fasciculatus_M_contig117_1829_1) or (E_fasciculatus_M_contig1_485_1) or (E_fasciculatus_M_contig386_11908_1) or (E_fasciculatus_M_contig50_14179_1) or (E_fasciculatus_M_contig26_8760_1) or (E_fasciculatus_M_contig2_6424_1 and E_fasciculatus_M_contig2_6425_1) or (E_fasciculatus_M_contig79_17468_1) or (E_fasciculatus_M_contig119_1966_1) or (E_fasciculatus_M_contig225_7552_1) or (E_fasciculatus_M_contig4_12159_1) or (E_fasciculatus_M_contig1_175_1) or (E_fasciculatus_M_contig23_7721_1) or (E_fasciculatus_M_contig18_5371_1) or (E_fasciculatus_M_contig290_9650_1) or (E_fasciculatus_M_contig17_4997_1) or (E_fasciculatus_M_contig108_1187_1) or (E_fasciculatus_M_contig3_9996_1) or (E_fasciculatus_M_contig93_18760_1) or (E_fasciculatus_M_contig104_955_1) or (E_fasciculatus_M_contig1_220_1) or (E_fasciculatus_M_contig7_16651_1) or (E_fasciculatus_M_contig29_9556_1) or (E_fasciculatus_M_contig115_1747_1) or (E_fasciculatus_M_contig220_7453_1) or (E_fasciculatus_M_contig284_9423_1) or (E_fasciculatus_M_contig32_10703_1) or (E_fasciculatus_M_contig26_8732_1 and E_fasciculatus_M_contig26_8733_1) or (E_fasciculatus_M_contig239_7949_1) or (E_fasciculatus_M_contig8_17545_1) or (E_fasciculatus_M_contig103_915_1) or (E_fasciculatus_M_contig8_17684_1) or (E_fasciculatus_M_contig44_13162_1) or (E_fasciculatus_M_contig62_15722_1) or (E_fasciculatus_M_contig1_18_1) or (E_fasciculatus_M_contig69_16461_1) or (E_fasciculatus_M_contig15_3946_1) or (E_fasciculatus_M_contig59_15175_1) or (E_fasciculatus_M_contig212_7122_1) or (E_fasciculatus_M_contig24_7978_1) or (E_fasciculatus_M_contig166_4749_1) or (E_fasciculatus_M_contig1_199_1 and E_fasciculatus_M_contig68_16385_1) or (E_fasciculatus_M_contig34_11099_1 and E_fasciculatus_M_contig34_11100_1 and E_fasciculatus_M_contig34_11078_1) or (E_fasciculatus_M_contig117_1829_1 and E_fasciculatus_M_contig115_1747_1 and E_fasciculatus_M_contig108_1200_1) or (E_fasciculatus_M_contig31_10388_1 and E_fasciculatus_M_contig31_10389_1) or (E_fasciculatus_M_contig7_16572_1) or (E_fasciculatus_M_contig92_18721_1) or (E_fasciculatus_M_contig110_1484_1) or (E_fasciculatus_M_contig6_15357_1) or (E_fasciculatus_M_contig106_1110_1 and E_fasciculatus_M_contig106_1111_1) or (E_fasciculatus_M_contig28_9266_1) or (E_fasciculatus_M_contig22_7285_1) or (E_fasciculatus_M_contig160_4570_1) or (E_fasciculatus_M_contig114_1705_1 and E_fasciculatus_M_contig71_16887_1 and E_fasciculatus_M_contig71_16888_1) or (E_fasciculatus_M_contig2_6364_1) or (E_fasciculatus_M_contig12_2130_1) or (E_fasciculatus_M_contig47_13643_1 and E_fasciculatus_M_contig149_3765_1 and E_fasciculatus_M_contig149_3764_1 and E_fasciculatus_M_contig47_13642_1) or (E_fasciculatus_M_contig19_5891_1 and E_fasciculatus_M_contig19_5890_1) or (E_fasciculatus_M_contig46_13428_1) or (E_fasciculatus_M_contig106_1110_1) or (E_fasciculatus_M_contig12_2008_1 and E_fasciculatus_M_contig12_2009_1) or (E_fasciculatus_M_contig243_8155_1) or (E_fasciculatus_M_contig15_3900_1) or (E_fasciculatus_M_contig237_7910_1 and E_fasciculatus_M_contig132_2890_1 and E_fasciculatus_M_contig326_10801_1 and E_fasciculatus_M_contig201_6666_1) or (E_fasciculatus_M_contig20_6628_1) or (E_fasciculatus_M_contig15_3881_1) or (E_fasciculatus_M_contig2_6301_1) or (E_fasciculatus_M_contig325_10793_1) or (E_fasciculatus_M_contig19_5891_1) or (E_fasciculatus_M_contig4_12369_1) or (E_fasciculatus_M_contig192_6037_1) or (E_fasciculatus_M_contig52_14392_1) or (E_fasciculatus_M_contig149_3764_1) or (E_fasciculatus_M_contig34_11100_1) or (E_fasciculatus_M_contig109_1237_1) or (E_fasciculatus_M_contig108_1176_1) or (E_fasciculatus_M_contig29_9644_1 and E_fasciculatus_M_contig79_17427_1) or (E_fasciculatus_M_contig110_1437_1) or (E_fasciculatus_M_contig34_11099_1) or (E_fasciculatus_M_contig71_16887_1 and E_fasciculatus_M_contig71_16888_1) or (E_fasciculatus_M_contig70_16803_1) or (E_fasciculatus_M_contig192_6038_1) or (E_fasciculatus_M_contig135_3006_1) or (E_fasciculatus_M_contig26_8733_1) or (E_fasciculatus_M_contig177_5258_1) or (E_fasciculatus_M_contig20_6628_1 and E_fasciculatus_M_contig20_6629_1) or (E_fasciculatus_M_contig29_9555_1) or (E_fasciculatus_M_contig149_3764_1 and E_fasciculatus_M_contig149_3765_1) or (E_fasciculatus_M_contig196_6124_1) or (E_fasciculatus_M_contig15_3932_1) or (E_fasciculatus_M_contig105_1025_1) or (E_fasciculatus_M_contig4_12378_1) or (E_fasciculatus_M_contig24_8007_1) or (E_fasciculatus_M_contig14_3236_1) or (E_fasciculatus_M_contig78_17382_1) or (E_fasciculatus_M_contig11_1258_1 and E_fasciculatus_M_contig11_1259_1) or (E_fasciculatus_M_contig37_11620_1) or (E_fasciculatus_M_contig162_4648_1) or (E_fasciculatus_M_contig15_3861_1) or (E_fasciculatus_M_contig71_16888_1) or (E_fasciculatus_M_contig16_4494_1 and E_fasciculatus_M_contig16_4495_1) or (E_fasciculatus_M_contig201_6666_1 and E_fasciculatus_M_contig132_2890_1 and E_fasciculatus_M_contig326_10801_1) or (E_fasciculatus_M_contig338_11031_1) or (E_fasciculatus_M_contig63_15844_1) or (E_fasciculatus_M_contig12_2008_1) or (E_fasciculatus_M_contig75_17209_1) or (E_fasciculatus_M_contig12_2009_1) or (E_fasciculatus_M_contig31_10389_1) or (E_fasciculatus_M_contig15_3826_1) or (E_fasciculatus_M_contig239_7941_1) or (E_fasciculatus_M_contig32_10671_1) or (E_fasciculatus_M_contig252_8456_1)

1041. 2.7.11.13-RXN
   ATP + a [protein]-(L-serine/L-threonine) -> ADP + a [protein] (L-serine/L-threonine) phosphate + H+  (cytosol)
   Genes: (E_fasciculatus_M_contig50_14176_1) or (E_fasciculatus_M_contig83_17973_1) or (E_fasciculatus_M_contig66_16128_1) or (E_fasciculatus_M_contig14_3380_1) or (E_fasciculatus_M_contig21_6935_1) or (E_fasciculatus_M_contig114_1700_1) or (E_fasciculatus_M_contig80_17779_1 and E_fasciculatus_M_contig47_13641_1) or (E_fasciculatus_M_contig55_14670_1 and E_fasciculatus_M_contig149_3753_1) or (E_fasciculatus_M_contig12_2093_1) or (E_fasciculatus_M_contig1_116_1) or (E_fasciculatus_M_contig301_10282_1 and E_fasciculatus_M_contig613_15675_1 and E_fasciculatus_M_contig4_12157_1 and E_fasciculatus_M_contig73_17006_1 and E_fasciculatus_M_contig543_14653_1 and E_fasciculatus_M_contig1_174_1 and E_fasciculatus_M_contig543_14652_1 and E_fasciculatus_M_contig478_13696_1 and E_fasciculatus_M_contig30_10245_1) or (E_fasciculatus_M_contig110_1441_1) or (E_fasciculatus_M_contig163_4653_1) or (E_fasciculatus_M_contig303_10305_1) or (E_fasciculatus_M_contig81_17894_1 and E_fasciculatus_M_contig88_18261_1) or (E_fasciculatus_M_contig1_241_1) or (E_fasciculatus_M_contig117_1836_1 and E_fasciculatus_M_contig325_10794_1) or (E_fasciculatus_M_contig16_4484_1) or (E_fasciculatus_M_contig84_18050_1) or (E_fasciculatus_M_contig1_479_1 and E_fasciculatus_M_contig1_480_1) or (E_fasciculatus_M_contig60_15502_1) or (E_fasciculatus_M_contig113_1595_1) or (E_fasciculatus_M_contig64_15922_1) or (E_fasciculatus_M_contig64_15923_1) or (E_fasciculatus_M_contig20_6527_1)

1042. phosphodiesterase I
   a double-stranded oligonucleotide + H2O -> a double-stranded oligonucleotide + a nucleoside 5'-monophosphate  (cytosol)
   Genes: (E_fasciculatus_M_contig205_6823_1) or (E_fasciculatus_M_contig26_8624_1) or (E_fasciculatus_M_contig3_9954_1) or (E_fasciculatus_M_contig13_2775_1) or (E_fasciculatus_M_contig26_8692_1) or (E_fasciculatus_M_contig147_3700_1 and E_fasciculatus_M_contig147_3701_1 and E_fasciculatus_M_contig147_3703_1)

1043. glucan endo-1,3-beta-D-glucosidase
   a 1,3-β-D-glucan + H2O -> a 1,3-β-D-glucan + D-glucopyranose  (cytosol)
   Genes: (E_fasciculatus_M_contig41_12730_1) or (E_fasciculatus_M_contig168_4852_1 and E_fasciculatus_M_contig8_17701_1) or (E_fasciculatus_M_contig34_11069_1)

1044. 3.2.1.58-RXN
   a 1,3-β-D-glucan + H2O -> a 1,3-β-D-glucan + α-D-glucopyranose  (cytosol)
   Genes: (E_fasciculatus_M_contig157_4307_1) or (E_fasciculatus_M_contig510_14318_1) or (E_fasciculatus_M_contig29_9594_1) or (E_fasciculatus_M_contig15_3957_1)

1045. 3.2.1.59-RXN
   a 1,3-α-D-glucan + H2O -> a 1,3-α-D-glucan + D-glucopyranose  (cytosol)
   Genes: (E_fasciculatus_M_contig442_13241_1 and E_fasciculatus_M_contig19_5777_1) or (E_fasciculatus_M_contig354_11343_1) or (E_fasciculatus_M_contig48_13706_1 and E_fasciculatus_M_contig521_14430_1 and E_fasciculatus_M_contig52_14358_1) or (E_fasciculatus_M_contig227_7590_1) or (E_fasciculatus_M_contig84_18027_1 and E_fasciculatus_M_contig227_7588_1 and E_fasciculatus_M_contig8_17546_1 and E_fasciculatus_M_contig227_7591_1 and E_fasciculatus_M_contig227_7587_1) or (E_fasciculatus_M_contig227_7587_1) or (E_fasciculatus_M_contig123_2274_1) or (E_fasciculatus_M_contig8_17546_1) or (E_fasciculatus_M_contig224_7524_1 and E_fasciculatus_M_contig637_15886_1 and E_fasciculatus_M_contig633_15876_1 and E_fasciculatus_M_contig109_1210_1 and E_fasciculatus_M_contig160_4562_1 and E_fasciculatus_M_contig259_8607_1 and E_fasciculatus_M_contig10_705_1 and E_fasciculatus_M_contig224_7525_1 and E_fasciculatus_M_contig224_7523_1) or (E_fasciculatus_M_contig19_5869_1) or (E_fasciculatus_M_contig391_12088_1 and E_fasciculatus_M_contig12_2022_1 and E_fasciculatus_M_contig128_2500_1 and E_fasciculatus_M_contig128_2499_1 and E_fasciculatus_M_contig128_2493_1) or (E_fasciculatus_M_contig44_13126_1) or (E_fasciculatus_M_contig87_18201_1) or (E_fasciculatus_M_contig84_18027_1) or (E_fasciculatus_M_contig409_12627_1) or (E_fasciculatus_M_contig191_6002_1)

1046. 3.2.1.84-RXN
   a 1,3-α-D-glucan + H2O -> a 1,3-α-D-glucan + D-glucopyranose  (cytosol)
   Genes: (E_fasciculatus_M_contig49_13840_1 and E_fasciculatus_M_contig49_13839_1) or (E_fasciculatus_M_contig4_12196_1) or (E_fasciculatus_M_contig49_13839_1) or (E_fasciculatus_M_contig4_12196_1 and E_fasciculatus_M_contig4_12197_1) or (E_fasciculatus_M_contig9_18408_1) or (E_fasciculatus_M_contig49_13840_1) or (E_fasciculatus_M_contig220_7432_1)

1047. ALPHA-13-GLUCAN-SYNTHASE-RXN
   UDP-α-D-glucose + a 1,3-α-D-glucan -> a 1,3-α-D-glucan + UDP  (cytosol)
   Genes: (E_fasciculatus_M_contig121_2221_1) or (E_fasciculatus_M_contig79_17491_1)

1048. ATP phosphohydrolase (protein-secreting)
   a myosin-actin complex + ATP + H2O -> a myosin-actin complex + ADP + phosphate + H+  (cytosol)
   Genes: (E_fasciculatus_M_contig164_4683_1 and E_fasciculatus_M_contig202_6724_1 and E_fasciculatus_M_contig164_4682_1) or (E_fasciculatus_M_contig57_14967_1 and E_fasciculatus_M_contig147_3716_1) or (E_fasciculatus_M_contig83_17990_1 and E_fasciculatus_M_contig83_17963_1 and E_fasciculatus_M_contig126_2427_1 and E_fasciculatus_M_contig11_1346_1 and E_fasciculatus_M_contig197_6180_1 and E_fasciculatus_M_contig133_2906_1 and E_fasciculatus_M_contig11_1308_1) or (E_fasciculatus_M_contig25_8416_1) or (E_fasciculatus_M_contig13_2720_1 and E_fasciculatus_M_contig13_2719_1) or (E_fasciculatus_M_contig93_18795_1) or (E_fasciculatus_M_contig12_2091_1) or (E_fasciculatus_M_contig147_3716_1) or (E_fasciculatus_M_contig57_14967_1) or (E_fasciculatus_M_contig7_16547_1) or (E_fasciculatus_M_contig125_2374_1) or (E_fasciculatus_M_contig13_2720_1) or (E_fasciculatus_M_contig22_7411_1) or (E_fasciculatus_M_contig138_3163_1 and E_fasciculatus_M_contig138_3164_1) or (E_fasciculatus_M_contig202_6724_1 and E_fasciculatus_M_contig164_4682_1) or (E_fasciculatus_M_contig25_8416_1 and E_fasciculatus_M_contig93_18795_1 and E_fasciculatus_M_contig50_14208_1) or (E_fasciculatus_M_contig93_18794_1)